AGORA2 Bacillus cereus subsp cytotoxis NVH 391 98: Thiamine metabolism
Organism: Bacillus cereus subsp cytotoxis NVH 391 98
17 reactions and 21 genes.

1. 4-amino-5-hydroxymethyl-2-methylpyrimidine synthetase
   5-amino-1-(5-phospho-D-ribosyl)imidazole + Water → 4-Amino-5-hydroxymethyl-2-methylpyrimidine + glycolaldehyde + 0.5 O2 + hydrogenphosphate  (cytosol)
   Genes: thiC

2. hydroxymethylpyrimidine kinase (ATP), EC 2.7.1.49
   4-Amino-5-hydroxymethyl-2-methylpyrimidine + ATP → 4-Amino-2-methyl-5-phosphomethylpyrimidine + ADP + proton  (cytosol)
   Genes: thiD

3. phosphomethylpyrimidine kinase, EC 2.7.4.7
   4-Amino-2-methyl-5-phosphomethylpyrimidine + ATP → 2-Methyl-4-amino-5-hydroxymethylpyrimidine diphosphate + ADP  (cytosol)
   Genes: thiD

4. thiamine-phosphate diphosphorylase, EC 2.5.1.3
   2-Methyl-4-amino-5-hydroxymethylpyrimidine diphosphate + 4-Methyl-5-(2-phosphoethyl)-thiazole + proton → Diphosphate + Thiamin monophosphate  (cytosol)
   Genes: thiE

5. thiamine-phosphate kinase, EC 2.7.4.16
   ATP + Thiamin monophosphate → ADP + Thiamine diphosphate  (cytosol)

6. Thiamin Pyrophosphatase, EC 3.6.1.-, 3.6.1.15
   Water + Thiamine diphosphate → proton + hydrogenphosphate + Thiamin monophosphate  (cytosol)
   Genes: BCER98_RS16160

7. Thiamine-phosphate diphosphorylase
   2-Methyl-4-amino-5-hydroxymethylpyrimidine diphosphate + 4-Methyl-5-[2-(phosphonooxy)ethyl]-1,3-thiazole-2-carboxylate + 2 proton ⇌ Carbon dioxide + Diphosphate + Thiamin monophosphate  (cytosol)
   Genes: 315749.4.379_5.peg

8. 4-amino-2-methyl-5-phosphomethylpyrimidine synthetase
   5-amino-1-(5-phospho-D-ribosyl)imidazole + Water + Nicotinamide adenine dinucleotide → 4-Amino-2-methyl-5-phosphomethylpyrimidine + 2 Formate + 3 proton + Nicotinamide adenine dinucleotide - reduced  (cytosol)

9. 4-amino-2-methyl-5-phosphomethylpyrimidine synthetase
   5-amino-1-(5-phospho-D-ribosyl)imidazole + S-Adenosyl-L-methionine → 4-Amino-2-methyl-5-phosphomethylpyrimidine + carbon monoxide + 5-Deoxyadenosine + Formate + 2 proton + L-methionine  (cytosol)
   Genes: 315749.4.3835_16.peg

10. Glycine oxidase, EC 1.4.3.19
   Glycine + O2 → Hydrogen peroxide + Iminoglycine  (cytosol)
   Genes: 315749.4.639.peg

11. Thiazole synthase
   1-deoxy-D-xylulose 5-phosphate + Iminoglycine + Thiocarboxy-[ThiS protein] ⇌ 2-[(2R,5Z)-2-Carboxy-4-methylthiazol-5(2H)-ylidene]ethyl phosphate + 2 Water + proton + [ThiS protein]  (cytosol)
   Genes: 315749.4.641.peg

12. Glycine oxidase, EC 1.4.3.19, 1.4.3.3
   Glycine + Water + O2 → glyoxylate + Hydrogen peroxide + Ammonium  (cytosol)
   Genes: thiO or thiO

13. tRNA uracil 4-sulfurtransferase
   Adenylyl-[ThiS protein] + S-sulfanylcysteine-[IscS protein] + Nicotinamide adenine dinucleotide phosphate - reduced ⇌ AMP + HS-[IscS protein] + Nicotinamide adenine dinucleotide phosphate + Thiocarboxy-[ThiS protein]  (cytosol)
   Genes: 315749.4.3390_21.peg

14. thiazole phosphate synthesis
   ATP + L-cysteine + 1-deoxy-D-xylulose 5-phosphate + L-tyrosine → 4-Hydroxy-benzyl alcohol + 4-Methyl-5-(2-phosphoethyl)-thiazole + L-alanine + AMP + Carbon dioxide + Water + proton + Diphosphate  (cytosol)
   Genes: BCER98_RS03565 and thiS and (BCER98_RS01070 or BCER98_RS03570) and (sufS or BCER98_RS15875 or BCER98_RS15680 or BCER98_RS15875 or BCER98_RS15680) and unknown genes

15. Thiamin Pyrophosphokinase (Ec 2.7.6.2)
   ATP + Thiamin → AMP + proton + Thiamine diphosphate  (cytosol)
   Genes: BCER98_RS12720

16. thiaminase, EC 3.5.99.2
   Water + Thiamin → 4-Amino-5-hydroxymethyl-2-methylpyrimidine + 4-Methyl-5-(2-hydroxyethyl)-thiazole + proton  (cytosol)
   Genes: tenA or (BCER98_RS13920 or BCER98_RS13920)

17. hydroxyethylthiazole kinase, EC 2.7.1.50
   4-Methyl-5-(2-hydroxyethyl)-thiazole + ATP → 4-Methyl-5-(2-phosphoethyl)-thiazole + ADP + proton  (cytosol)
   Genes: thiM or thiM

Genes: thiC, 315749.4.3835_16.peg, 315749.4.641.peg, 315749.4.639.peg, thiO, thiM, thiD, BCER98_RS16160, 315749.4.3390_21.peg, BCER98_RS03565, thiS, BCER98_RS01070, BCER98_RS03570, sufS, BCER98_RS15875, BCER98_RS15680, BCER98_RS12720, tenA, BCER98_RS13920, thiE, 315749.4.379_5.peg